# Fanconi anemia pathway - Canis lupus familiaris (dog)
KEGG pathway cfa03460
Organism: Canis lupus familiaris (dog) (Eukaryotes > Animals > Mammals > Carnivora)
Derived from the reference map by orthology, which does not show that the pathway is active here.
Class: Genetic Information Processing > Replication and repair

The Fanconi anemia pathway is required for the efficient repair of damaged DNA, especially interstrand cross-links (ICLs). DNA ICL is directly recognized by FANCM and associated proteins, that recruit the FA core complex. The FA core complex monoubiquitinates FANCD2 and FANCI. The monoubiquitinated FANCD2/FANCI becomes an active form and interacts with a series of DNA repair proteins and facilitates downstream repair pathways. Fanconi anemia is caused by mutations in one of at least 13 FA genes and is characterized by congenital growth abnormalities, bone marrow failure and cancer predisposition.

Interactions and regulation (reference wiring, genes placed by orthology):
- The complex of ATRIP + ATR phosphorylates FANCM, FANCA, FANCG and FANCI.
- FANCM binds FAAP24 and CENPS/CENPX.
- FAAP24 binds TELO2.
- TELO2 activates ATR.
- ATR phosphorylates BRCA1.
- The complex of USP1 + WDR48 inhibits FANCL.
- The complex of FANCM + FANCG + FANCL + FAAP100 + FANCA + FANCB + UBE2T + CENPS/CENPX + FANCC + FAAP24 + HES1 + FANCE + FANCF ubiquitinates FANCI and FANCD2.
- FANCD2 activates BRCA2 and FAN1.
- BRCA2 activates RAD51.
- FAN1 activates the complex of MLH1 + PMS2.
- The complex of BLM + RMI1 + RMI2 + TOP3B/TOP3A binds FANCM and RPA1/RPA2/RPA3.
- BRIP1 binds the complex of PALB2 + BRCA2.
- BRIP1 activates the complex of MLH1 + PMS2.
- The complex of PALB2 + BRCA2 activates RAD51C.

Genes:
- REV3L (481963): DNA polymerase zeta catalytic subunit isoform X1 [K02350; EC 2.7.7.7]
- TOP3B (477576): DNA topoisomerase 3-beta-1 isoform X1 [K03165; EC 5.6.2.1]
- TOP3A (489537): DNA topoisomerase 3-alpha [K03165; EC 5.6.2.1]
- POLH (474915): DNA polymerase eta isoform X3 [K03509; EC 2.7.7.7]
- POLI (100683243): DNA polymerase iota isoform X3 [K03510; EC 2.7.7.7]
- POLK (479180): DNA polymerase kappa isoform X1 [K03511; EC 2.7.7.7]
- REV1 (481337): DNA repair protein REV1 isoform X4 [K03515; EC 2.7.7.-]
- RAD51 (403568): DNA repair protein RAD51 homolog 1 [K04482]
- HES1 (119865321): transcription factor HES-1 [K06054]
- ATR (100856315): serine/threonine-protein kinase ATR isoform X1 [K06640; EC 2.7.11.1]
- RPA1 (100855690): replication protein A 70 kDa DNA-binding subunit [K07466]
- MLH1 (477019): DNA mismatch repair protein Mlh1 isoform X2 [K08734]
- BRCA2 (474180): breast cancer type 2 susceptibility protein [K08775]
- MUS81 (476021): crossover junction endonuclease MUS81 isoform X4 [K08991; EC 3.1.22.-]
- SLX4 (479867): structure-specific endonuclease subunit SLX4 [K10484]
- BRCA1 (403437): breast cancer type 1 susceptibility protein homolog [K10605; EC 2.3.2.27]
- FANCL (612161): E3 ubiquitin-protein ligase FANCL isoform X5 [K10606; EC 2.3.2.27]
- RPA2 (100856421): replication protein A 32 kDa subunit [K10739]
- RPA3 (481449): replication protein A 14 kDa subunit [K10740]
- ERCC4 (479842): DNA repair endonuclease XPF isoform X1 [K10848; EC 3.1.-.-]
- ERCC1 (612282): DNA excision repair protein ERCC-1 isoform X1 [K10849]
- PMS2 (479751): mismatch repair endonuclease PMS2 isoform X1 [K10858]
- RAD51C (480573): DNA repair protein RAD51 homolog 3 isoform X1 [K10870]
- EME1 (491079): crossover junction endonuclease EME1 isoform X1 [K10882; EC 3.1.22.-]
- EME2 (490072): LOW QUALITY PROTEIN: probable crossover junction endonuclease EME2 isoform X4 [K10883]
- FANCA (608713): Fanconi anemia group A protein isoform X7 [K10888]
- FANCB (100687493): Fanconi anemia group B protein [K10889]
- FANCC (607277): Fanconi anemia group C protein isoform X3 [K10890]
- FANCD2 (484659): Fanconi anemia group D2 protein isoform X1 [K10891]
- FANCE (100856274): Fanconi anemia group E protein isoform X1 [K10892]
- FANCF (102152851): Fanconi anemia group F protein isoform X3 [K10893]
- FANCG (611887): Fanconi anemia group G protein [K10894]
- FANCI (100856370): Fanconi anemia group I protein isoform X1 [K10895]
- FANCM (480307): Fanconi anemia group M protein [K10896]
- PALB2 (608527): partner and localizer of BRCA2 [K10897]
- FAAP24 (476496): Fanconi anemia core complex-associated protein 24 isoform X3 [K10898]
- BLM (100685609): Bloom syndrome protein isoform X2 [K10901; EC 5.6.2.4]
- ATRIP (608504): ATR-interacting protein isoform X1 [K10905]
- RMI1 (100684392): recQ-mediated genome instability protein 1 isoform X1 [K10990]
- FAAP100 (608134): Fanconi anemia core complex-associated protein 100 isoform X1 [K10993]
- TELO2 (490076): telomere length regulation protein TEL2 homolog isoform X1 [K11137]
- CENPS (487450): centromere protein S [K11511]
- USP1 (479549): ubiquitin carboxyl-terminal hydrolase 1 isoform X1 [K11832; EC 3.4.19.12]
- UBE2T (607154): ubiquitin-conjugating enzyme E2 T [K13960; EC 2.3.2.23]
- SLX1A (607780): structure-specific endonuclease subunit SLX1 isoform X2 [K15078; EC 3.6.1.-]
- CENPX (119873204): centromere protein X isoform X1 [K15360]
- WDR48 (477027): WD repeat-containing protein 48 [K15361]
- BRIP1 (491122): Fanconi anemia group J protein [K15362; EC 5.6.2.3]
- FAN1 (479017): fanconi-associated nuclease 1 isoform X1 [K15363; EC 3.1.21.-, 3.1.4.1]
- RMI2 (609907): recQ-mediated genome instability protein 2 [K15365]
- POLN (488804): DNA polymerase nu isoform X1 [K16618; EC 2.7.7.7]
